# Lipid metabolism > fatty acid biosynthesis > acetyl-CoA generation > plastidial pyruvate dehydrogenase complex > dihydrolipoamide dehydrogenase component E3

Organism: Chara braunii
Source: MapMan bin assignment (PLAZA 5.0)

Genes assigned to this bin (1):
- CBR_g2805

Identifier: 5.1.2.2.3
Parent bin: Lipid metabolism > fatty acid biosynthesis > acetyl-CoA generation > plastidial pyruvate dehydrogenase complex
